WALNUT_00028340 targets
Juglans regia, PlantRegMap

Method: promoter scan with the factor's binding motif, no further support

Genes with the motif in their promoter (277):
WALNUT_00018385, WALNUT_00015344, WALNUT_00003883, WALNUT_00022219, WALNUT_00015736, WALNUT_00014076, WALNUT_00016999, WALNUT_00010265, WALNUT_00006311, WALNUT_00008847, WALNUT_00005570, WALNUT_00030505, WALNUT_00017280, WALNUT_00005407, WALNUT_00026098, WALNUT_00002134, WALNUT_00008156, WALNUT_00010674, WALNUT_00024679, WALNUT_00002180, WALNUT_00011932, WALNUT_00022727, WALNUT_00005920, WALNUT_00014879, WALNUT_00019612,
WALNUT_00023543, WALNUT_00027355, WALNUT_00012282, WALNUT_00001941, WALNUT_00014475, WALNUT_00010764, WALNUT_00015715, WALNUT_00029060, WALNUT_00003866, WALNUT_00012295, WALNUT_00025559, WALNUT_00006080, WALNUT_00008896, WALNUT_00018753, WALNUT_00026668, WALNUT_00014021, WALNUT_00008795, WALNUT_00012821, WALNUT_00019606, WALNUT_00004435, WALNUT_00007587, WALNUT_00005322, WALNUT_00000634, WALNUT_00023022, WALNUT_00025922,
WALNUT_00006618, WALNUT_00012218, WALNUT_00027728, WALNUT_00003306, WALNUT_00020618, WALNUT_00007451, WALNUT_00003263, WALNUT_00011938, WALNUT_00004753, WALNUT_00011244, WALNUT_00014849, WALNUT_00017948, WALNUT_00013282, WALNUT_00014603, WALNUT_00010367, WALNUT_00017367, WALNUT_00018809, WALNUT_00014333, WALNUT_00029835, WALNUT_00011371, WALNUT_00025623, WALNUT_00009710, WALNUT_00000595, WALNUT_00001425, WALNUT_00011741,
WALNUT_00012939, WALNUT_00000515, WALNUT_00025134, WALNUT_00001963, WALNUT_00021735, WALNUT_00022300, WALNUT_00016139, WALNUT_00012233, WALNUT_00000004, WALNUT_00025718, WALNUT_00026484, WALNUT_00004756, WALNUT_00009582, WALNUT_00013101, WALNUT_00002990, WALNUT_00013198, WALNUT_00030947, WALNUT_00023353, WALNUT_00015857, WALNUT_00026775, WALNUT_00009210, WALNUT_00023273, WALNUT_00019661, WALNUT_00024166, WALNUT_00027972,
WALNUT_00025268, WALNUT_00009786, WALNUT_00026041, WALNUT_00016337, WALNUT_00019831, WALNUT_00023034, WALNUT_00026505, WALNUT_00005945, WALNUT_00004680, WALNUT_00019095, WALNUT_00023075, WALNUT_00000820, WALNUT_00007236, WALNUT_00025758, WALNUT_00003442, WALNUT_00016615, WALNUT_00014869, WALNUT_00011332, WALNUT_00021505, WALNUT_00028406, WALNUT_00027147, WALNUT_00028477, WALNUT_00010166, WALNUT_00011298, WALNUT_00005979,
WALNUT_00020963, WALNUT_00016498, WALNUT_00012820, WALNUT_00014126, WALNUT_00028182, WALNUT_00004049, WALNUT_00027919, WALNUT_00015156, WALNUT_00024461, WALNUT_00019091, WALNUT_00028236, WALNUT_00015749, WALNUT_00025722, WALNUT_00019961, WALNUT_00019971, WALNUT_00006502, WALNUT_00003857, WALNUT_00020078, WALNUT_00003854, WALNUT_00013415, WALNUT_00014373, WALNUT_00014708, WALNUT_00015100, WALNUT_00023763, WALNUT_00013062,
WALNUT_00012855, WALNUT_00026110, WALNUT_00012576, WALNUT_00023251, WALNUT_00003451, WALNUT_00023458, WALNUT_00006682, WALNUT_00016523, WALNUT_00013514, WALNUT_00008102, WALNUT_00023996, WALNUT_00005599, WALNUT_00018369, WALNUT_00026743, WALNUT_00029503, WALNUT_00020960, WALNUT_00015192, WALNUT_00003145, WALNUT_00013979, WALNUT_00011755, WALNUT_00029208, WALNUT_00024680, WALNUT_00020934, WALNUT_00003907, WALNUT_00010799,
WALNUT_00004712, WALNUT_00008067, WALNUT_00029880, WALNUT_00021595, WALNUT_00002864, WALNUT_00009848, WALNUT_00031506, WALNUT_00007222, WALNUT_00017598, WALNUT_00007206, WALNUT_00007831, WALNUT_00004625, WALNUT_00024299, WALNUT_00017524, WALNUT_00028571, WALNUT_00018027, WALNUT_00014098, WALNUT_00005189, WALNUT_00028164, WALNUT_00015537, WALNUT_00016596, WALNUT_00001072, WALNUT_00016685, WALNUT_00023370, WALNUT_00009694,
WALNUT_00018439, WALNUT_00004676, WALNUT_00000166, WALNUT_00006022, WALNUT_00009826, WALNUT_00008693, WALNUT_00015923, WALNUT_00003763, WALNUT_00031038, WALNUT_00024349, WALNUT_00006645, WALNUT_00018580, WALNUT_00017496, WALNUT_00029643, WALNUT_00005533, WALNUT_00011767, WALNUT_00029386, WALNUT_00001803, WALNUT_00024681, WALNUT_00018381, WALNUT_00027351, WALNUT_00019466, WALNUT_00023091, WALNUT_00023700, WALNUT_00025925,
WALNUT_00017300, WALNUT_00017900, WALNUT_00029345, WALNUT_00030457, WALNUT_00010576, WALNUT_00003344, WALNUT_00030610, WALNUT_00027877, WALNUT_00012195, WALNUT_00031937, WALNUT_00005887, WALNUT_00013806, WALNUT_00024258, WALNUT_00004077, WALNUT_00022686, WALNUT_00015286, WALNUT_00030162, WALNUT_00016879, WALNUT_00023987, WALNUT_00027040, WALNUT_00003266, WALNUT_00027810, WALNUT_00001844, WALNUT_00022681, WALNUT_00026445,
WALNUT_00028581, WALNUT_00016027, WALNUT_00000669, WALNUT_00018909, WALNUT_00025022, WALNUT_00012806, WALNUT_00014266, WALNUT_00003217, WALNUT_00014624, WALNUT_00003237, WALNUT_00018238, WALNUT_00012504, WALNUT_00022197, WALNUT_00008462, WALNUT_00007143, WALNUT_00018325, WALNUT_00016340, WALNUT_00009514, WALNUT_00012351, WALNUT_00022603, WALNUT_00016030, WALNUT_00024116, WALNUT_00026938, WALNUT_00022873, WALNUT_00005313,
WALNUT_00026664, WALNUT_00023035
